IMP biosynthesis via de novo pathway in Ascoidea rubescens DSM 1968

Class: Purine metabolism. Proteins placed by automatic annotation (unreviewed entries).

Sub-pathway: 5-amino-1-(5-phospho-D-ribosyl)imidazole from N(2)-formyl-N(1)-(5-phospho-D-ribosyl)glycinamide
Step 1 of 2: phosphoribosylformylglycinamidine synthase (EC 6.3.5.3). Genes: ASCRUDRAFT_6369 (A0A1D2VM51)
  N(2)-formyl-N(1)-(5-phospho-beta-D-ribosyl)glycinamide + L-glutamine + ATP + H2O = 2-formamido-N(1)-(5-O-phospho-beta-D-ribosyl)acetamidine + L-glutamate + ADP + phosphate + H(+) [RHEA:17129]
Step 2 of 2: phosphoribosylformylglycinamidine cyclo-ligase (EC 6.3.3.1); phosphoribosylamine--glycine ligase (EC 6.3.4.13). Genes: ASCRUDRAFT_77755 (A0A1D2VA23)
  2-formamido-N(1)-(5-O-phospho-beta-D-ribosyl)acetamidine + ATP = 5-amino-1-(5-phospho-beta-D-ribosyl)imidazole + ADP + phosphate + H(+) [RHEA:23032]
  5-phospho-beta-D-ribosylamine + glycine + ATP = N(1)-(5-phospho-beta-D-ribosyl)glycinamide + ADP + phosphate + H(+) [RHEA:17453]

Sub-pathway: 5-amino-1-(5-phospho-D-ribosyl)imidazole-4-carboxylate from 5-amino-1-(5-phospho-D-ribosyl)imidazole (carboxylase route)
Step 1 of 1: phosphoribosylaminoimidazole carboxylase (EC 4.1.1.21). Genes: ASCRUDRAFT_68907 (A0A1D2VNG4)
  5-amino-1-(5-phospho-D-ribosyl)imidazole-4-carboxylate + H(+) = 5-amino-1-(5-phospho-beta-D-ribosyl)imidazole + CO2 [RHEA:10792]

Sub-pathway: 5-amino-1-(5-phospho-D-ribosyl)imidazole-4-carboxamide from 5-amino-1-(5-phospho-D-ribosyl)imidazole-4-carboxylate
Step 2 of 2: adenylosuccinate lyase (EC 4.3.2.2). Genes: ASCRUDRAFT_77685 (A0A1D2VB52)
  (2S)-2-[5-amino-1-(5-phospho-beta-D-ribosyl)imidazole-4-carboxamido]succinate = 5-amino-1-(5-phospho-beta-D-ribosyl)imidazole-4-carboxamide + fumarate [RHEA:23920]
  N(6)-(1,2-dicarboxyethyl)-AMP = fumarate + AMP [RHEA:16853]

Sub-pathway: IMP from 5-formamido-1-(5-phospho-D-ribosyl)imidazole-4-carboxamide
Step 1 of 1: IMP cyclohydrolase (EC 3.5.4.10); phosphoribosylaminoimidazolecarboxamide formyltransferase (EC 2.1.2.3). Genes: ASCRUDRAFT_73983 (A0A1D2VRV7)
  IMP + H2O = 5-formamido-1-(5-phospho-D-ribosyl)imidazole-4-carboxamide [RHEA:18445]
  (6R)-10-formyltetrahydrofolate + 5-amino-1-(5-phospho-beta-D-ribosyl)imidazole-4-carboxamide = 5-formamido-1-(5-phospho-D-ribosyl)imidazole-4-carboxamide + (6S)-5,6,7,8-tetrahydrofolate [RHEA:22192]

Sub-pathway: N(1)-(5-phospho-D-ribosyl)glycinamide from 5-phospho-alpha-D-ribose 1-diphosphate
Step 1 of 2: amidophosphoribosyltransferase (EC 2.4.2.14). Genes: ASCRUDRAFT_74023 (A0A1D2VS06)
  5-phospho-beta-D-ribosylamine + L-glutamate + diphosphate = 5-phospho-alpha-D-ribose 1-diphosphate + L-glutamine + H2O [RHEA:14905]

Not placed at a step:
Other members. Genes: ASCRUDRAFT_7855 (A0A1D2VJ46)
